RNA biosynthesis > RNA polymerase II-dependent transcription > transcription co-activation > MEDIATOR complex > regulatory kinase module > component MED13
Punica granatum, MapMan bin assignment (PLAZA 5.0)

Identifier: 15.3.4.4.4.2
Parent bin: RNA biosynthesis > RNA polymerase II-dependent transcription > transcription co-activation > MEDIATOR complex > regulatory kinase module

Genes assigned to this bin (1):
- PGR119G0322
